octanoyl-[acyl-carrier protein] biosynthesis (mitochondria, yeast) in Corynebacterium pseudopelargi
Subsystem of Corynebacterium-Pseudopelargi (paromita98/RECONSTRUCTION-OF-GENOME-SCALE-METABOLIC-MODEL), a genome-scale metabolic model of Corynebacterium pseudopelargi. It holds 22 reactions and 1 gene.

1. (3R)-3-Hydroxybutanoyl-[acyl-carrier-protein] hydro-lyase (rxn05330_c0), EC 2.3.1.85, 2.3.1.86
   D-3-Hydroxyhexanoyl-[acp] ⇌ H2O + (2E)-Hexenoyl-[acp]  (cytosol)
   Genes: NZ_CP033898_1_502691_511651
   KEGG R04954; MetaNetX MNXR94887

2. Hexanoyl-[acyl-carrier protein]:oxoacyl- and enoyl-reducing and thioester-hydrolysing) (rxn05357_c0), EC 2.3.1.86, 2.3.1.85
   H+ + NADPH + (2E)-Hexenoyl-[acp] → NADP + Hexanoyl-ACP  (cytosol)
   Genes: NZ_CP033898_1_502691_511651
   KEGG R04956; MetaNetX MNXR109247

3. hexanoyl-[acyl-carrier protein]:malonyl-[acyl-carrier-protein] C-acyltransferase (decarboxylating) (rxn05350_c0), EC 2.3.1.85, 2.3.1.86
   H+ + Hexanoyl-ACP + Malonyl-acyl-carrierprotein- → CO2 + 3-oxooctanoyl-acp + ACP  (cytosol)
   Genes: NZ_CP033898_1_502691_511651
   KEGG R04957; MetaNetX MNXR109248

4. (3R)-3-Hydroxyoctanoyl-[acyl-carrier-protein]:NADP+ oxidoreductase (rxn05341_c0), EC 2.3.1.85, 2.3.1.86
   NADP + (R)-3-Hydroxyoctanoyl-[acyl-carrier protein] ⇌ H+ + NADPH + 3-oxooctanoyl-acp  (cytosol)
   Genes: NZ_CP033898_1_502691_511651
   KEGG R04536; MetaNetX MNXR94953

5. (3R)-3-Hydroxypalmitoyl-[acyl-carrier-protein] hydro-lyase (rxn05332_c0), EC 2.3.1.85, 2.3.1.86
   R-3-hydroxypalmitoyl-acyl-carrierprotein- ⇌ H2O + (2E)-Hexadecenoyl-[acp]  (cytosol)
   Genes: NZ_CP033898_1_502691_511651
   KEGG R04544; MetaNetX MNXR94881

6. (3R)-3-Hydroxybutanoyl-[acyl-carrier-protein] hydro-lyase (rxn05334_c0), EC 2.3.1.85, 2.3.1.86
   (R)-3-Hydroxyoctanoyl-[acyl-carrier protein] → H2O + (2E)-Octenoyl-[acp]  (cytosol)
   Genes: NZ_CP033898_1_502691_511651
   KEGG R04537; MetaNetX MNXR94888

7. Octanoyl-[acyl-carrier protein]:malonyl-CoA C-acyltransferase(decarboxylating, oxoacyl- and enoyl-reducing and thioester-hydrolysing) (rxn05352_c0), EC 2.3.1.86, 2.3.1.85
   H+ + NADPH + (2E)-Octenoyl-[acp] → NADP + Octanoyl-ACP  (cytosol)
   Genes: NZ_CP033898_1_502691_511651
   KEGG R04959; MetaNetX MNXR109250

8. Octanoyl-[acyl-carrier protein]:malonyl-[acyl-carrier-protein] C-acyltransferase (decarboxylating) (rxn05343_c0), EC 2.3.1.85, 2.3.1.86
   H+ + Octanoyl-ACP + Malonyl-acyl-carrierprotein- → CO2 + 3-oxodecanoyl-acp + ACP  (cytosol)
   Genes: NZ_CP033898_1_502691_511651
   KEGG R04960; MetaNetX MNXR109251

9. (3R)-3-Hydroxydecanoyl-[acyl-carrier-protein]:NADP+ oxidoreductase (rxn05338_c0), EC 2.3.1.85, 2.3.1.86
   H+ + NADPH + 3-oxodecanoyl-acp → NADP + (R)-3-Hydroxydecanoyl-[acyl-carrier protein]  (cytosol)
   Genes: NZ_CP033898_1_502691_511651
   KEGG R04534; MetaNetX MNXR94941

10. (3R)-3-Hydroxybutanoyl-[acyl-carrier-protein] hydro-lyase (rxn05333_c0), EC 2.3.1.85, 2.3.1.86
   (R)-3-Hydroxydecanoyl-[acyl-carrier protein] ⇌ H2O + (2E)-Decenoyl-[acp]  (cytosol)
   Genes: NZ_CP033898_1_502691_511651
   KEGG R04535; MetaNetX MNXR94876

11. (3R)-3-Hydroxypalmitoyl-[acyl-carrier-protein] hydro-lyase (rxn05335_c0), EC 2.3.1.85, 2.3.1.86
   HMA ⇌ H2O + (2E)-Tetradecenoyl-[acp]  (cytosol)
   Genes: NZ_CP033898_1_502691_511651
   KEGG R04568; MetaNetX MNXR94879

12. (3R)-3-Hydroxypalmitoyl-[acyl-carrier-protein]:NADP+ oxidoreductase (rxn05336_c0), EC 2.3.1.85, 2.3.1.86
   NADP + R-3-hydroxypalmitoyl-acyl-carrierprotein- ⇌ H+ + NADPH + 3-oxohexadecanoyl-acp  (cytosol)
   Genes: NZ_CP033898_1_502691_511651
   KEGG R04543; MetaNetX MNXR94946

13. (3R)-3-Hydroxyhexanoyl-[acyl-carrier-protein]:NADP+ oxidoreductase (rxn05337_c0), EC 2.3.1.85, 2.3.1.86
   NADP + D-3-Hydroxyhexanoyl-[acp] ⇌ H+ + NADPH + 3-Oxohexanoyl-[acp]  (cytosol)
   Genes: NZ_CP033898_1_502691_511651
   KEGG R04953; MetaNetX MNXR94952

14. (3R)-3-Hydroxybutanoyl-[acyl-carrier protein]:NADP+ oxidoreductase (rxn05339_c0), EC 2.3.1.85, 2.3.1.86
   NADP + (R)-3-Hydroxybutanoyl-[acyl-carrier protein] ⇌ H+ + NADPH + Acetoacetyl-ACP  (cytosol)
   Genes: NZ_CP033898_1_502691_511651
   KEGG R04533; MetaNetX MNXR94951

15. (3R)-3-Hydroxydodecanoyl-[acyl-carrier-protein]:NADP+ oxidoreductase (rxn05340_c0), EC 2.3.1.85, 2.3.1.86
   NADP + D-3-Hydroxydodecanoyl-[acp] ⇌ H+ + NADPH + 3-oxododecanoyl-acp  (cytosol)
   Genes: NZ_CP033898_1_502691_511651
   KEGG R04964; MetaNetX MNXR94942

16. (3R)-3-Hydroxytetradecanoyl-[acyl-carrier-protein]:NADP+ oxidoreductase (rxn05342_c0), EC 2.3.1.85, 2.3.1.86
   NADP + HMA ⇌ H+ + NADPH + 3-oxotetradecanoyl-acp  (cytosol)
   Genes: NZ_CP033898_1_502691_511651
   KEGG R04566; MetaNetX MNXR94944

17. Tetradecanoyl-[acyl-carrier protein]:malonyl-[acyl-carrier-protein] C-acyltransferase (decarboxylating) (rxn05344_c0), EC 2.3.1.85, 2.3.1.86
   H+ + Myristoyl-ACP + Malonyl-acyl-carrierprotein- → CO2 + 3-oxohexadecanoyl-acp + ACP  (cytosol)
   Genes: NZ_CP033898_1_502691_511651
   KEGG R04968; MetaNetX MNXR109257

18. butyryl-[acyl-carrier protein]:malonyl-[acyl-carrier-protein] C-acyltransferase (decarboxylating) (rxn05346_c0), EC 2.3.1.85, 2.3.1.86
   H+ + Butyryl-ACP + Malonyl-acyl-carrierprotein- → CO2 + 3-Oxohexanoyl-[acp] + ACP  (cytosol)
   Genes: NZ_CP033898_1_502691_511651
   KEGG R04952; MetaNetX MNXR109245

19. Acyl-[acyl-carrier-protein]:malonyl-[acyl-carrier-protein] C-acyltransferase (decarboxylating) (rxn05347_c0), EC 2.3.1.85, 2.3.1.86
   H+ + Malonyl-acyl-carrierprotein- + Acetyl-ACP → CO2 + Acetoacetyl-ACP + ACP  (cytosol)
   Genes: NZ_CP033898_1_502691_511651
   KEGG R04355; MetaNetX MNXR100912

20. Decanoyl-[acyl-carrier protein]:malonyl-[acyl-carrier-protein] C-acyltransferase (decarboxylating) (rxn05348_c0), EC 2.3.1.85, 2.3.1.86
   H+ + Decanoyl-ACP + Malonyl-acyl-carrierprotein- → CO2 + 3-oxododecanoyl-acp + ACP  (cytosol)
   Genes: NZ_CP033898_1_502691_511651
   KEGG R04963; MetaNetX MNXR109254

21. Dodecanoyl-[acyl-carrier protein]: malonyl-CoA C-acyltransferase(decarboxylating, oxoacyl- and enoyl-reducing and thioester-hydrolysing) (rxn05355_c0), EC 2.3.1.86, 2.3.1.85
   H+ + NADPH + (2E)-Dodecenoyl-[acp] → NADP + Dodecanoyl-ACP  (cytosol)
   Genes: NZ_CP033898_1_502691_511651
   KEGG R04725; MetaNetX MNXR109081

22. dodecanoyl-[acyl-carrier-protein]:malonyl-[acyl-carrier-protein] C-acyltransferase (decarboxylating) (rxn05345_c0), EC 2.3.1.85, 2.3.1.86
   H+ + Dodecanoyl-ACP + Malonyl-acyl-carrierprotein- → CO2 + 3-oxotetradecanoyl-acp + ACP  (cytosol)
   Genes: NZ_CP033898_1_502691_511651
   KEGG R04726; MetaNetX MNXR109082